# Sp_167040_yftw targets

Organism: Spinacia oleracea
Source: PlantRegMap
Method: promoter scan with the factor's binding motif, no further support

Genes with the motif in their promoter (263):
Sp_115470_qqho, Sp_208691z14751, Sp_016590_qhaw, Sp_208231z13409, Sp_006310_hatu, Sp_208781z15059, Sp_163480_qfmr, Sp_199601z10909, Sp_034161z1250, Sp_065250_adcs, Sp_210581z17199, Sp_212201z17876, Sp_207821z12369, Sp_208391z13870, Sp_147661z5758, Sp_061770_jizw, Sp_109140_hrno, Sp_187951z9216, Sp_189281z9382, Sp_202931z11466, Sp_170610_hdnk, Sp_166540_ioyn, Sp_027161z1036, Sp_144330_pdzi, Sp_202921z11357,
Sp_213580_jkus, Sp_208781z14938, Sp_022930_qmex, Sp_080790_hmgm, Sp_107981z3993, Sp_208331z13674, Sp_208771z14873, Sp_204541z11787, Sp_128250_kesu, Sp_197060_oazf, Sp_164801z7040, Sp_122351z4646, Sp_183131z8609, Sp_075440_mero, Sp_095510_ojid, Sp_210871z17300, Sp_060190_nsuj, Sp_164281z6890, Sp_129050_sdys, Sp_020700_ugoy, Sp_148300_foyz, Sp_191530_tnyg, Sp_010490_qsjs, Sp_006040_dhkx, Sp_040931z1522,
Sp_063800_epwr, Sp_173000_ukye, Sp_202931z11467, Sp_208781z14892, Sp_008320_zpjp, Sp_110830_qnkm, Sp_160591z6611, Sp_208781z15093, Sp_189891z9544, Sp_019940_xksd, Sp_005351z286, Sp_171820_zmgh, Sp_197260_pupf, Sp_104380_perg, Sp_122960_mqcz, Sp_090330_wkyn, Sp_164781z7026, Sp_049610_odqi, Sp_208821z15240, Sp_014020_terc, Sp_182990_efox, Sp_088621z3130, Sp_157751z6401, Sp_163811z6825, Sp_208661z14642,
Sp_164301z6936, Sp_000170_zcrz, Sp_195631z10250, Sp_176970_tdfq, Sp_082720_kfhh, Sp_074760_mutx, Sp_119440_pgfh, Sp_001000_njyd, Sp_029050_ihfa, Sp_138130_szqy, Sp_189731z9508, Sp_209410_pcum, Sp_148230_dgra, Sp_027240_cxpx, Sp_208211z13262, Sp_053950_nhir, Sp_211271z17440, Sp_121950_pjtg, Sp_097170_ndmh, Sp_160061z6574, Sp_060140_rfph, Sp_208231z13334, Sp_209771z16550, Sp_099090_wcrm, Sp_034161z1249,
Sp_089060_ikyk, Sp_212150_xxow, Sp_214271z18327, Sp_030330_jiiy, Sp_148910_zkfn, Sp_208231z13303, Sp_209331z16159, Sp_172371z7718, Sp_171321z7570, Sp_062910_myrq, Sp_140880_tats, Sp_095040_xiiq, Sp_196280_irxs, Sp_023121z909, Sp_174550_xkie, Sp_039520_mnno, Sp_003670_wtmq, Sp_212820_xstg, Sp_208951z15479, Sp_005351z377, Sp_115700_igye, Sp_157361z6374, Sp_208041z12643, Sp_023740_theh, Sp_172130_mkfj,
Sp_208041z12685, Sp_208211z13244, Sp_109840_wtzj, Sp_198320_jwjz, Sp_208251z13541, Sp_187241z9146, Sp_063090_jhxo, Sp_029850_esmd, Sp_208231z13356, Sp_164801z7084, Sp_152501z6019, Sp_206241z12044, Sp_079690_fdat, Sp_065560_taim, Sp_173220_qxoi, Sp_058990_hqhs, Sp_027040_zsfj, Sp_210351z16962, Sp_095910_copi, Sp_208211z13217, Sp_009850_thwd, Sp_109390_yyeg, Sp_071930_pnfh, Sp_161760_tpqs, Sp_160910_ryhp,
Sp_153970_gmxy, Sp_195741z10294, Sp_209271z16081, Sp_208211z13243, Sp_131310_prmh, Sp_155650_djqj, Sp_208781z14931, Sp_158811z6491, Sp_208451z14028, Sp_157361z6373, Sp_189030_dxuq, Sp_038000_ftpx, Sp_015010_rips, Sp_109440_ktur, Sp_068520_ymko, Sp_209071z15697, Sp_009790_nari, Sp_209841z16619, Sp_080290_oagu, Sp_067240_jfun, Sp_189520_amde, Sp_210651z17238, Sp_153340_urud, Sp_167660_afsd, Sp_206330_smde,
Sp_208181z13075, Sp_212420_hyut, Sp_158811z6469, Sp_174540_pitr, Sp_005351z315, Sp_071230_ockh, Sp_009470_ohwa, Sp_215500_fakg, Sp_106700_ahhk, Sp_114160_oiaw, Sp_127090_sroe, Sp_014581z697, Sp_122560_reag, Sp_089530_egha, Sp_037280_ckkn, Sp_171811z7672, Sp_169370_hkzu, Sp_211941z17765, Sp_053170_mayi, Sp_208591z14496, Sp_202921z11445, Sp_011500_ctpi, Sp_202321z11178, Sp_090501z3191, Sp_005910_tcfy,
Sp_063650_qygm, Sp_020420_jnzx, Sp_078760_yrij, Sp_182870_azfy, Sp_208181z13074, Sp_005351z376, Sp_156101z6270, Sp_208420_gqeo, Sp_190230_hppc, Sp_034161z1260, Sp_216251z18586, Sp_161710_kitf, Sp_130600_xkmz, Sp_126590_gogi, Sp_006290_kymc, Sp_208231z13357, Sp_033840_scsg, Sp_093500_zfeu, Sp_177721z8104, Sp_164801z7083, Sp_208591z14511, Sp_039630_dztr, Sp_208181z13020, Sp_129030_mmca, Sp_006060_sazz,
Sp_208781z15049, Sp_106050_wzyc, Sp_022410_pnpr, Sp_165420_jaka, Sp_184051z8818, Sp_056001z2021, Sp_142580_cksy, Sp_208071z12814, Sp_106010_nkzp, Sp_164301z6947, Sp_209361z16213, Sp_073240_zxkt, Sp_072560_fdtc, Sp_209171z15848, Sp_206721z12099, Sp_206670_eafq, Sp_164301z6946, Sp_109870_cdmq, Sp_129470_imcw, Sp_087931z3105, Sp_051020_rwku, Sp_208041z12646, Sp_208780_dzwp, Sp_130980_mtmt, Sp_117820_riyf,
Sp_137750_pqom, Sp_056301z2027, Sp_064360_jyxm, Sp_208071z12815, Sp_186070_tepi, Sp_210211z16840, Sp_149910_ejzk, Sp_208781z14973, Sp_163700_odhe, Sp_062640_owfw, Sp_209101z15758, Sp_056590_kgrs, Sp_051830_titq
